crotonyl-CoA/ethylmalonyl-CoA/hydroxybutyryl-CoA cycle (engineered) in Paragemmobacter aquarius
Subsystem of Gemmobacter-aquarius (paromita98/RECONSTRUCTION-OF-GENOME-SCALE-METABOLIC-MODEL), a genome-scale metabolic model of Paragemmobacter aquarius. It holds 15 reactions and 9 genes.

- Malyl-CoA <-> Glyoxalate + Acetyl-CoA in the cytosol. (3S)-3-carboxy-3-hydroxypropanoyl-CoA glyoxylate-lyase (acetyl-CoA-forming) (EC 4.1.3.24), encoded by NZ_CP028918_1_3344166_3345095 or NZ_CP028918_1_3350053_3349103.
- H2O + Glyoxalate + Acetyl-CoA -> H+ + CoA + L-Malate in the cytosol. acetyl-CoA:glyoxylate C-acetyltransferase (thioester-hydrolysing, carboxymethyl-forming) (EC 2.3.3.9, 4.1.3.2), encoded by NZ_CP028918_1_1478944_1476809.
- H+ + Glyoxalate + Propionyl-CoA <-> L-erythro-3-Methylmalyl-CoA in the cytosol. L-erythro-3-Methylmalyl-CoA glyoxylate-lyase (propanoyl-CoA-forming) (EC 4.1.3.24), encoded by NZ_CP028918_1_3344166_3345095 or NZ_CP028918_1_3350053_3349103.
- L-erythro-3-Methylmalyl-CoA <-> H2O + Mesaconyl-CoA in the cytosol. rxn03440 (EC 4.2.1.148), encoded by NZ_CP028918_1_2712343_2711318.
- L-methylmalonyl-CoA <-> Succinyl-CoA in the cytosol. (R)-Methylmalonyl-CoA CoA-carbonylmutase (EC 5.4.99.2), encoded by NZ_CP028918_1_1052682_1054829 or NZ_CP028918_1_2657739_2659820.
- H+ + NADPH + Succinyl-CoA <-> NADP + CoA + 4-Oxobutanoate in the cytosol. succinate-semialdehyde:NADP+ oxidoreductase (CoA-acylating) (EC 1.2.1.76), no gene assigned.
- L-methylmalonyl-CoA <-> D-methylmalonyl-CoA in the cytosol. Methylmalonyl-CoA epimerase (EC 5.1.99.1), encoded by NZ_CP028918_1_2662192_2661791.
- 4-Hydroxybutyryl-CoA -> H2O + 3-Butenoyl-CoA in the cytosol. 4-hydroxybutanoyl-CoA hydro-lyase (EC 4.2.1.120), no gene assigned.
- H+ + O2 + strcoa -> H2O2 + (2E)-Octadecenoyl-CoA in the cytosol. acyl-CoA oxidase (octadecanoyl-CoA), peroxisomal (EC 1.3.3.6), encoded by NZ_CP028918_1_1458708_1457545.
- O2 + Palmitoyl-CoA -> H2O2 + (2E)-Hexadecenoyl-CoA in the cytosol. acyl-CoA oxidase (hexadecanoyl-CoA), peroxisomal (EC 1.3.3.6), encoded by NZ_CP028918_1_1458708_1457545.
- O2 + Myristoyl-CoA -> H2O2 + (2E)-Tetradecenoyl-CoA in the cytosol. acyl-CoA oxidase (EC 1.3.3.6), encoded by NZ_CP028918_1_1458708_1457545.
- O2 + Lauroyl-CoA -> H2O2 + (2E)-Dodecenoyl-CoA in the cytosol. acyl-CoA oxidase (dodecanoyl-CoA), peroxisomal (EC 1.3.3.6), encoded by NZ_CP028918_1_1458708_1457545.
- O2 + Decanoyl-CoA -> H2O2 + (2E)-Decenoyl-CoA in the cytosol. acyl-CoA oxidase (decanoyl-CoA), peroxisomal (EC 1.3.3.6), encoded by NZ_CP028918_1_1458708_1457545.
- 4-Hydroxybutyryl-CoA -> H2O + Crotonyl-CoA in the cytosol. 4-hydroxybutanoyl-CoA dehydratase (EC 4.2.1.120), no gene assigned.
- 5 H+ + CO2 + NADPH + Crotonyl-CoA -> NADP + Ethylmalonyl-CoA in the cytosol. ethylmalonyl-CoA:NADP+ oxidoreductase (decarboxylating) (EC 1.3.1.85), encoded by NZ_CP028918_1_2655727_2654456.